Organism: Candidatus Micrarchaeum acidiphilum ARMAN-2. Proteins placed by automatic annotation (unreviewed entries).

Sub-pathway: L-tryptophan from chorismate
Step 5 of 5: tryptophan synthase (EC 4.2.1.20). Genes: trpB (UNLARM2_0031, C7DG26)
  (1S,2R)-1-C-(indol-3-yl)glycerol 3-phosphate + L-serine = D-glyceraldehyde 3-phosphate + L-tryptophan + H2O [RHEA:10532]

Pathway: L-tryptophan biosynthesis (amino-acid biosynthesis) in Candidatus Micrarchaeum acidiphilum ARMAN-2.
